Bacteroides difficilis 17-4

Carbohydrate-active enzymes of this genome, by CAZy family (locus or protein name [GenBank protein]).
Taxonomy ID: 2763021
Lineage: cellular organisms; Bacteria; Pseudomonadati; FCB group; Bacteroidota/Chlorobiota group; Bacteroidota; Bacteroidia; Bacteroidales; Bacteroidaceae; Bacteroides
Glycoside Hydrolases (GH) in 294 proteins; GlycosylTransferases (GT) in 78 proteins; Polysaccharide Lyases (PL) in 33 proteins; Carbohydrate Esterases (CE) in 28 proteins; Carbohydrate-Binding Modules (CBM) in 33 proteins

GH2
  ACNOGP_05020 [XPI37424.1]
  ACNOGP_06010 [XPI37608.1]
  ACNOGP_08550 [XPI38073.1]
  ACNOGP_11480 [XPI34539.1]
  ACNOGP_11530 [XPI34549.1]
  ACNOGP_20925 [XPI36298.1]
  ACNOGP_20340 [XPI36195.1]
  ACNOGP_09145 [XPI38185.1]
  ACNOGP_08670 [XPI38096.1]
  ACNOGP_15865 [XPI35356.1]
  ACNOGP_04845 [XPI37392.1]
  ACNOGP_18685 [XPI35887.1]
  ACNOGP_04820 [XPI37387.1]
  ACNOGP_15885 [XPI35360.1]
  ACNOGP_11465 (fragment) [XPI34536.1]
  ACNOGP_04810 [XPI37386.1]
  ACNOGP_04855 [XPI37394.1]
  ACNOGP_00180 [XPI36537.1]
  ACNOGP_01890 [XPI36847.1]
  ACNOGP_08615 [XPI38085.1]
  ACNOGP_15890 [XPI35361.1]
  ACNOGP_11240 [XPI34492.1]
  ACNOGP_11250 [XPI34494.1]
  ACNOGP_09140 [XPI38184.1]
  ACNOGP_05395 [XPI37490.1]
  ACNOGP_05050 [XPI37430.1]
  ACNOGP_08885 [XPI38470.1]
  ACNOGP_18290 [XPI35815.1]
  ACNOGP_05560 [XPI37522.1]
  ACNOGP_06180 [XPI37641.1]
  ACNOGP_18915 (GalB) [XPI35930.1]
  ACNOGP_08175 [XPI38003.1]
  ACNOGP_05190 [XPI37457.1]
  ACNOGP_03315 [XPI37106.1]
  ACNOGP_00570 [XPI36609.1]
  ACNOGP_00185 [XPI36538.1]
GH2+CBMnc
  ACNOGP_01510 [XPI36775.1]
GH3
  ACNOGP_04180 (BglX) [XPI37268.1]
  ACNOGP_07805 [XPI37933.1]
  ACNOGP_07080 [XPI37805.1]
  ACNOGP_06370 [XPI37676.1]
  ACNOGP_20380 [XPI36203.1]
  ACNOGP_05535 [XPI37517.1]
  ACNOGP_01640 [XPI36800.1]
  ACNOGP_09650 [XPI38283.1]
  ACNOGP_06185 [XPI37642.1]
  ACNOGP_04700 [XPI37364.1]
  ACNOGP_03475 [XPI37135.1]
  ACNOGP_00140 (BglX) [XPI36529.1]
  ACNOGP_04705 [XPI37365.1]
  ACNOGP_05570 [XPI37524.1]
  ACNOGP_07775 [XPI37927.1]
  ACNOGP_05415 (Xyl3A) [XPI37494.1]
  ACNOGP_03935 (BglX) [XPI37221.1]
  ACNOGP_20390 [XPI36205.1]
  ACNOGP_09335 (BglX) [XPI38222.1]
  ACNOGP_02400 (BglX) [XPI36944.1]
  ACNOGP_02360 [XPI36936.1]
GH5+CBM102+GH5
  ACNOGP_04710 [XPI37366.1]
GH10
  ACNOGP_19990 [XPI38536.1]
  ACNOGP_00550 [XPI36605.1]
GH13
  ACNOGP_20000 (PulA) [XPI36130.1]
  ACNOGP_14465 [XPI35097.1]
  ACNOGP_14455 [XPI35095.1]
GH15
  ACNOGP_01225 [XPI36724.1]
GH16
  ACNOGP_11260 [XPI34496.1]
  ACNOGP_09135 [XPI38183.1]
  ACNOGP_07810 [XPI37934.1]
  ACNOGP_09350 [XPI38225.1]
  ACNOGP_11290 [XPI34502.1]
GH18
  ACNOGP_08100 [XPI37988.1]
  ACNOGP_08065 [XPI37981.1]
  ACNOGP_04905 [XPI37404.1]
  ACNOGP_01655 [XPI36803.1]
  ACNOGP_20445 [XPI36216.1]
  ACNOGP_21610 [XPI36426.1]
  ACNOGP_03810 [XPI37199.1]
  ACNOGP_16105 [XPI35401.1]
GH20
  ACNOGP_17010 [XPI35572.1]
  ACNOGP_21020 [XPI36316.1]
  ACNOGP_12920 [XPI34808.1]
  ACNOGP_19925 [XPI36116.1]
  ACNOGP_17015 [XPI35573.1]
  ACNOGP_02280 [XPI36922.1]
  ACNOGP_21015 [XPI36315.1]
  ACNOGP_01930 [XPI36854.1]
GH23
  ACNOGP_09900 [XPI38327.1]
  ACNOGP_18085 [XPI35775.1]
GH23+CBM50
  ACNOGP_08210 [XPI38010.1]
GH24
  ACNOGP_10135 [XPI38368.1]
  ACNOGP_11060 [XPI34458.1]
  ACNOGP_19520 [XPI36042.1]
GH25
  ACNOGP_11085 [XPI34462.1]
  ACNOGP_18770 [XPI35904.1]
GH27
  ACNOGP_04355 (fragment) [XPI37298.1]
GH27+CBM35
  ACNOGP_06765 [XPI37746.1]
GH28
  ACNOGP_08725 [XPI38106.1]
  ACNOGP_18275 [XPI35812.1]
  ACNOGP_06065 [XPI37619.1]
  ACNOGP_07485 [XPI37874.1]
  ACNOGP_00175 [XPI36536.1]
  ACNOGP_08545 [XPI38072.1]
  ACNOGP_18385 [XPI35834.1]
  ACNOGP_02355 [XPI36935.1]
  ACNOGP_08180 [XPI38004.1]
  ACNOGP_08695 [XPI38101.1]
  ACNOGP_07435 [XPI37864.1]
  ACNOGP_08605 [XPI38083.1]
  ACNOGP_16030 [XPI35386.1]
  ACNOGP_04815 [XPI38447.1]
GH29
  ACNOGP_19915 [XPI38535.1]
  ACNOGP_11915 [XPI34620.1]
GH30
  ACNOGP_04935 [XPI37410.1]
  ACNOGP_20930 [XPI36299.1]
  ACNOGP_04930 [XPI37409.1]
  ACNOGP_03490 [XPI37138.1]
  ACNOGP_00600 [XPI36615.1]
GH31
  ACNOGP_01515 [XPI36776.1]
  ACNOGP_04485 [XPI38446.1]
  ACNOGP_05030 [XPI37426.1]
GH32
  ACNOGP_02285 [XPI36923.1]
  ACNOGP_20315 [XPI36190.1]
  ACNOGP_20310 [XPI36189.1]
GH35
  ACNOGP_04160 [XPI37264.1]
  ACNOGP_09640 [XPI38281.1]
  ACNOGP_18285 [XPI35814.1]
GH35+CBM32
  ACNOGP_17690 [XPI35699.1]
  ACNOGP_02005 [XPI36869.1]
GH36
  ACNOGP_06170 [XPI37639.1]
  ACNOGP_04260 [XPI37283.1]
  ACNOGP_07640 [XPI37901.1]
  ACNOGP_07625 [XPI38462.1]
GH39
  ACNOGP_00965 [XPI36679.1]
GH43
  ACNOGP_04420 [XPI37310.1]
  ACNOGP_17805 [XPI35720.1]
  ACNOGP_05175 [XPI37454.1]
  ACNOGP_17810 [XPI35721.1]
  ACNOGP_19985 [XPI36128.1]
  ACNOGP_20385 [XPI36204.1]
  ACNOGP_02000 [XPI36868.1]
  ACNOGP_00170 [XPI36535.1]
  ACNOGP_00545 [XPI36604.1]
  ACNOGP_17595 [XPI35682.1]
  ACNOGP_05125 [XPI37444.1]
  ACNOGP_16045 [XPI35389.1]
  ACNOGP_01980 (fragment) [XPI36864.1]
  ACNOGP_17585 [XPI35680.1]
  ACNOGP_17605 [XPI35684.1]
GH43+CBM91
  ACNOGP_02165 [XPI36901.1]
  ACNOGP_07645 [XPI37902.1]
  ACNOGP_00640 [XPI36623.1]
  ACNOGP_08715 [XPI38104.1]
  ACNOGP_00645 [XPI36624.1]
  ACNOGP_18240 [XPI35805.1]
GH43+CBM91+GH43
  ACNOGP_18380 [XPI35833.1]
GH43+GH106
  ACNOGP_05425 [XPI37496.1]
GH50
  ACNOGP_01530 [XPI36779.1]
GH51
  ACNOGP_05165 [XPI37452.1]
  ACNOGP_01995 [XPI36867.1]
  ACNOGP_17670 [XPI35695.1]
  ACNOGP_00150 [XPI36531.1]
  ACNOGP_17590 [XPI35681.1]
  ACNOGP_00970 [XPI36680.1]
GH53
  ACNOGP_18910 [XPI35929.1]
GH57
  ACNOGP_09045 [XPI38165.1]
GH65
  ACNOGP_20715 [XPI36259.1]
  ACNOGP_04490 [XPI37323.1]
GH66
  ACNOGP_04480 [XPI37322.1]
GH73
  ACNOGP_11670 [XPI34574.1]
  ACNOGP_19330 [XPI36008.1]
GH73+CBM50
  ACNOGP_10685 [XPI34392.1]
GH76
  ACNOGP_01460 [XPI36766.1]
  ACNOGP_01430 [XPI36760.1]
GH78
  ACNOGP_18375 [XPI35832.1]
  ACNOGP_04185 [XPI37269.1]
  ACNOGP_16035 [XPI35387.1]
  ACNOGP_04175 [XPI37267.1]
  ACNOGP_15970 [XPI35376.1]
  ACNOGP_17070 [XPI35583.1]
GH78+GH33
  ACNOGP_16010 [XPI38513.1]
GH82
  ACNOGP_11385 (fragment) [XPI34520.1]
GH88
  ACNOGP_10890 [XPI38483.1]
  ACNOGP_04625 [XPI37349.1]
  ACNOGP_19010 [XPI35946.1]
  ACNOGP_00960 [XPI36678.1]
  ACNOGP_05420 [XPI37495.1]
  ACNOGP_18680 [XPI35886.1]
  ACNOGP_03290 [XPI37101.1]
  ACNOGP_18235 [XPI35804.1]
GH92
  ACNOGP_21760 [XPI36455.1]
  ACNOGP_08115 [XPI37991.1]
  ACNOGP_04285 [XPI37287.1]
  ACNOGP_20760 [XPI36266.1]
  ACNOGP_04320 [XPI38443.1]
  ACNOGP_05090 [XPI37438.1]
  ACNOGP_01480 [XPI36770.1]
  ACNOGP_01450 [XPI36764.1]
  ACNOGP_20345 [XPI36196.1]
  ACNOGP_08135 [XPI37995.1]
  ACNOGP_08120 [XPI37992.1]
  ACNOGP_04315 [XPI38442.1]
  ACNOGP_16080 [XPI35396.1]
  ACNOGP_07495 [XPI38459.1]
GH95
  ACNOGP_18280 [XPI35813.1]
  ACNOGP_18985 [XPI35942.1]
  ACNOGP_00650 [XPI36625.1]
  ACNOGP_00975 [XPI38557.1]
  ACNOGP_15995 [XPI38512.1]
  ACNOGP_07630 [XPI37899.1]
  ACNOGP_02480 [XPI36957.1]
  ACNOGP_04190 [XPI37270.1]
GH97
  ACNOGP_01855 [XPI36840.1]
  ACNOGP_19820 [XPI36098.1]
  ACNOGP_13990 [XPI35006.1]
  ACNOGP_01990 [XPI36866.1]
  ACNOGP_06195 [XPI37644.1]
  ACNOGP_04365 [XPI37300.1]
  ACNOGP_18355 [XPI35828.1]
  ACNOGP_04370 [XPI37301.1]
GH98+CBM35
  ACNOGP_02125 [XPI36893.1]
GH105
  ACNOGP_05400 [XPI37491.1]
  ACNOGP_08625 [XPI38087.1]
  ACNOGP_16000 [XPI35381.1]
  ACNOGP_08195 [XPI38007.1]
  ACNOGP_05540 [XPI37518.1]
  ACNOGP_07465 [XPI37870.1]
  ACNOGP_01970 [XPI36862.1]
  ACNOGP_04805 [XPI37385.1]
GH106
  ACNOGP_15880 [XPI35359.1]
  ACNOGP_08620 [XPI38086.1]
  ACNOGP_01015 [XPI36688.1]
GH110
  ACNOGP_11490 [XPI34541.1]
  ACNOGP_11550 [XPI34553.1]
GH115
  ACNOGP_02120 [XPI36892.1]
  ACNOGP_06020 [XPI37610.1]
  ACNOGP_02130 [XPI36894.1]
  ACNOGP_00560 [XPI36607.1]
  ACNOGP_02110 [XPI36890.1]
GH117
  ACNOGP_10880 [XPI38481.1]
GH123
  ACNOGP_07770 [XPI37926.1]
GH125
  ACNOGP_01465 [XPI36767.1]
  ACNOGP_04325 [XPI38444.1]
GH127
  ACNOGP_11205 [XPI34485.1]
  ACNOGP_15980 [XPI35378.1]
  ACNOGP_11365 [XPI34516.1]
GH128
  ACNOGP_09170 [XPI38190.1]
GH130
  ACNOGP_16085 [XPI35397.1]
  ACNOGP_01470 [XPI36768.1]
  ACNOGP_04515 [XPI37328.1]
  ACNOGP_04505 [XPI37326.1]
GH133
  ACNOGP_09035 [XPI38163.1]
GH136
  ACNOGP_00155 [XPI36532.1]
GH137+GH2+CBM57+CBM97
  ACNOGP_15900 [XPI35362.1]
GH138
  ACNOGP_15905 [XPI35363.1]
GH139
  ACNOGP_15870 [XPI35357.1]
GH140
  ACNOGP_16005 [XPI35382.1]
GH141
  ACNOGP_15975 [XPI35377.1]
GH143+GH142
  ACNOGP_16040 [XPI35388.1]
GH144
  ACNOGP_03895 [XPI37213.1]
  ACNOGP_02405 [XPI38425.1]
  ACNOGP_03900 [XPI37214.1]
  ACNOGP_04155 [XPI37263.1]
GH146
  ACNOGP_05430 [XPI37497.1]
  ACNOGP_02115 [XPI36891.1]
  ACNOGP_17665 [XPI35694.1]
  ACNOGP_18335 [XPI35824.1]
GH147
  ACNOGP_09645 [XPI38282.1]
  ACNOGP_18890 [XPI35925.1]
GH150
  ACNOGP_11510 (fragment) [XPI34545.1]
  ACNOGP_11505 [XPI34544.1]
GH154
  ACNOGP_01985 [XPI36865.1]
  ACNOGP_05405 [XPI37492.1]
GH163
  ACNOGP_03430 [XPI37127.1]
GH167
  ACNOGP_11245 [XPI34493.1]
  ACNOGP_11535 [XPI34550.1]
GH171
  ACNOGP_21920 [XPI36485.1]
GH182
  ACNOGP_05450 [XPI37500.1]
  ACNOGP_04415 [XPI37309.1]
GH195+GH43+GH3
  ACNOGP_20395 [XPI36206.1]
GHnc
  ACNOGP_05065 [XPI37433.1]
  ACNOGP_06255 [XPI38456.1]
GT1
  ACNOGP_17935 [XPI35746.1]
GT2
  ACNOGP_05350 [XPI37481.1]
  ACNOGP_16260 [XPI35429.1]
  ACNOGP_19860 [XPI36105.1]
  ACNOGP_17875 [XPI35734.1]
  ACNOGP_16250 (fragment) [XPI35427.1]
  ACNOGP_02070 [XPI36882.1]
  ACNOGP_16625 [XPI35499.1]
  ACNOGP_13460 [XPI34912.1]
  ACNOGP_13455 [XPI34911.1]
  ACNOGP_03120 [XPI37069.1]
  ACNOGP_16705 [XPI35515.1]
  ACNOGP_14330 [XPI35071.1]
  ACNOGP_01935 [XPI36855.1]
  ACNOGP_00040 [XPI36509.1]
  ACNOGP_03025 [XPI37051.1]
  ACNOGP_14260 [XPI35057.1]
  ACNOGP_14250 [XPI35055.1]
  ACNOGP_14335 [XPI35072.1]
  ACNOGP_16245 (fragment) [XPI38516.1]
  ACNOGP_16690 [XPI35512.1]
  ACNOGP_03130 [XPI37071.1]
  ACNOGP_17390 [XPI35643.1]
  ACNOGP_03210 [XPI37086.1]
  ACNOGP_07860 [XPI37944.1]
  ACNOGP_16620 [XPI35498.1]
  ACNOGP_03420 [XPI37125.1]
  ACNOGP_17455 [XPI35656.1]
  ACNOGP_05320 [XPI37475.1]
GT3
  ACNOGP_12690 [XPI34762.1]
GT4
  ACNOGP_13385 [XPI34897.1]
  ACNOGP_13425 [XPI34905.1]
  ACNOGP_17385 (fragment) [XPI35642.1]
  ACNOGP_14265 [XPI35058.1]
  ACNOGP_05330 [XPI37477.1]
  ACNOGP_13400 [XPI34900.1]
  ACNOGP_13465 [XPI34913.1]
  ACNOGP_16630 [XPI35500.1]
  ACNOGP_16270 [XPI35431.1]
  ACNOGP_17405 [XPI35646.1]
  ACNOGP_16280 [XPI35433.1]
  ACNOGP_05325 [XPI37476.1]
  ACNOGP_17380 (fragment) [XPI35641.1]
  ACNOGP_14300 [XPI35065.1]
  ACNOGP_16315 [XPI35440.1]
  ACNOGP_09040 [XPI38164.1]
  ACNOGP_16685 [XPI35511.1]
  ACNOGP_16235 [XPI35425.1]
  ACNOGP_14290 [XPI35063.1]
GT5
  ACNOGP_09055 (fragment) [XPI38167.1]
GT19
  ACNOGP_08240 (LpxB) [XPI38016.1]
GT20
  ACNOGP_01220 [XPI36723.1]
GT26
  ACNOGP_17375 [XPI35640.1]
  ACNOGP_16220 [XPI35423.1]
GT28
  ACNOGP_02840 (MurG) [XPI38430.1]
GT30
  ACNOGP_02580 [XPI36972.1]
GT32
  ACNOGP_13395 [XPI34899.1]
  ACNOGP_03115 [XPI37068.1]
GT35
  ACNOGP_12695 [XPI34763.1]
GT51
  ACNOGP_16755 (MtgA) [XPI35524.1]
  ACNOGP_18160 (PbpC) [XPI35789.1]
  ACNOGP_14390 [XPI35083.1]
GT113
  ACNOGP_03185 [XPI37081.1]
GT119
  ACNOGP_02835 [XPI37016.1]
  ACNOGP_01330 (RodA) [XPI36740.1]
GTnc
  ACNOGP_03200 [XPI37084.1]
  ACNOGP_12950 [XPI34814.1]
  ACNOGP_14320 [XPI35069.1]
  ACNOGP_05355 [XPI37482.1]
  ACNOGP_14310 [XPI35067.1]
  ACNOGP_16310 [XPI35439.1]
  ACNOGP_16670 [XPI35508.1]
  ACNOGP_05335 [XPI37478.1]
  ACNOGP_03215 [XPI37087.1]
  ACNOGP_05345 [XPI37480.1]
  ACNOGP_03190 [XPI37082.1]
  ACNOGP_03010 [XPI37048.1]
  ACNOGP_11940 [XPI34625.1]
PL1
  ACNOGP_16055 [XPI35391.1]
  ACNOGP_15855 [XPI35354.1]
  ACNOGP_08475 [XPI38058.1]
  ACNOGP_00580 [XPI36611.1]
  ACNOGP_08480 [XPI38059.1]
PL6
  ACNOGP_04575 [XPI37340.1]
PL8
  ACNOGP_03400 [XPI37122.1]
  ACNOGP_03280 [XPI37100.1]
PL9
  ACNOGP_08700 [XPI38469.1]
PL11
  ACNOGP_04800 [XPI37384.1]
  ACNOGP_08590 [XPI38080.1]
  ACNOGP_06015 [XPI37609.1]
  ACNOGP_08690 [XPI38100.1]
  ACNOGP_04850 [XPI37393.1]
  ACNOGP_06060 [XPI37618.1]
  ACNOGP_06030 [XPI37612.1]
PL12
  ACNOGP_18990 (HepC) [XPI35943.1]
  ACNOGP_18980 (HepC) [XPI35941.1]
  ACNOGP_19015 (HepC) [XPI35947.1]
PL13
  ACNOGP_18875 [XPI35922.1]
PL15
  ACNOGP_19040 [XPI35952.1]
PL17
  ACNOGP_04580 [XPI37341.1]
PL27
  ACNOGP_17815 [XPI35722.1]
PL29
  ACNOGP_11920 [XPI34621.1]
  ACNOGP_03375 [XPI37118.1]
PL30
  ACNOGP_11900 [XPI34617.1]
PL33
  ACNOGP_09665 [XPI38285.1]
PL38
  ACNOGP_18695 [XPI35889.1]
  ACNOGP_04600 [XPI37345.1]
  ACNOGP_18690 [XPI35888.1]
PL40
  ACNOGP_18445 [XPI35845.1]
PL42
  ACNOGP_01975 [XPI36863.1]
PLnc
  ACNOGP_04630 [XPI37350.1]
CE4
  ACNOGP_07880 [XPI37948.1]
  ACNOGP_03850 [XPI37205.1]
CE7
  ACNOGP_05555 [XPI37521.1]
CE8
  ACNOGP_08485 [XPI38060.1]
  ACNOGP_08460 [XPI38468.1]
CE9
  ACNOGP_13955 (NagA) [XPI34999.1]
  ACNOGP_02295 (NagA) [XPI36925.1]
  ACNOGP_13950 (NagA) [XPI34998.1]
CE11
  ACNOGP_08785 [XPI38118.1]
CE12
  ACNOGP_06055 [XPI37617.1]
  ACNOGP_08185 (fragment) [XPI38005.1]
  ACNOGP_06025 [XPI37611.1]
  ACNOGP_08630 [XPI38088.1]
CE12+CE12
  ACNOGP_08595 [XPI38081.1]
CE12+CE8
  ACNOGP_08465 [XPI38056.1]
CE19
  ACNOGP_16025 [XPI35385.1]
CE20
  ACNOGP_04660 [XPI37356.1]
  ACNOGP_05045 [XPI37429.1]
  ACNOGP_20710 [XPI38541.1]
  ACNOGP_15875 [XPI35358.1]
  ACNOGP_07650 [XPI37903.1]
  ACNOGP_02175 [XPI36903.1]
  ACNOGP_00160 [XPI36533.1]
  ACNOGP_04140 [XPI37260.1]
CEnc
  ACNOGP_04860 [XPI37395.1]
  ACNOGP_02235 [XPI36914.1]
  ACNOGP_01505 [XPI36774.1]
CBM6+GH43+CBM6+CBM6
  ACNOGP_20335 [XPI36194.1]
CBM13+GH76
  ACNOGP_04290 [XPI37288.1]
CBM20+CBM20+GH77
  ACNOGP_00020 [XPI36505.1]
CBM35
  ACNOGP_04360 [XPI37299.1]
CBM50
  ACNOGP_15675 [XPI35319.1]
  ACNOGP_07700 [XPI37912.1]
CBM50+CBM50+CBM50
  ACNOGP_13250 [XPI34872.1]
CBM61+GH53
  ACNOGP_09620 [XPI38277.1]
CBM93+GH33
  neuraminidase [XPI35576.1]
CBM98+CBM48+GH13
  ACNOGP_01875 [XPI36844.1]
CBM102+CBM102+GHnc
  ACNOGP_06940 [XPI37778.1]
CBM103
  ACNOGP_09160 [XPI38188.1]
CBMnc
  ACNOGP_20370 [XPI36201.1]
  ACNOGP_13855 [XPI34987.1]
  ACNOGP_07620 [XPI37898.1]